Organism: Dietzia lutea. Proteins placed by automatic annotation (unreviewed entries).

Sub-pathway: sn-glycerol 3-phosphate from glycerol
Step 1 of 1: glycerol kinase (EC 2.7.1.30). Genes: glpK (A6035_04765, A0A2S1R5K4)
  glycerol + ATP = sn-glycerol 3-phosphate + ADP + H(+) [RHEA:21644]

Pathway: glycerol degradation via glycerol kinase pathway (polyol metabolism) in Dietzia lutea.
